Rickettsia prowazekii str. Chernikova

Carbohydrate-active enzymes of this genome, by CAZy family (locus or protein name [GenBank protein]).
Taxonomy ID: 1105094
Lineage: cellular organisms; Bacteria; Pseudomonadati; Pseudomonadota; Alphaproteobacteria; Rickettsiales; Rickettsiaceae; Rickettsieae; Rickettsia; typhus group; Rickettsia prowazekii
Glycoside Hydrolases (GH) in 2 proteins; GlycosylTransferases (GT) in 13 proteins; Carbohydrate Esterases (CE) in 1 proteins

GH3
  M9W_03385 [AFE49502.1]
GH23
  M9W_01940 [AFE49213.1]
GT2
  M9W_01065 [AFE49038.1]
  M9W_01650 [AFE49155.1]
  M9W_02170 [AFE49259.1]
GT4
  M9W_01635 [AFE49152.1]
  M9W_01675 [AFE49160.1]
  M9W_01655 [AFE49156.1]
  M9W_02010 [AFE49227.1]
GT19
  M9W_01565 (LpxB) [AFE49138.1]
GT28
  M9W_02000 (MurG) [AFE49225.1]
GT30
  M9W_00420 [AFE48913.1]
GT51
  M9W_03910 [AFE49602.1]
GT119
  M9W_01360 [AFE49097.1]
  M9W_01995 [AFE49224.1]
CE11
  M9W_01240 (LpxC) [AFE49073.1]